# Protein modification > lipidation > Cys-linked prenylation > type-I protein prenyltransferase heterodimer

Organism: Zostera marina
Source: MapMan bin assignment (PLAZA 5.0)

Protein modification > lipidation > Cys-linked prenylation > type-I protein prenyltransferase heterodimer > subunit alpha (1):
Zosma05g08750

Protein modification > lipidation > Cys-linked prenylation > type-I protein prenyltransferase heterodimer > subunit beta (2):
- Zosma01g06960
- Zosma01g25170

Identifier: 18.3.2.1
Parent bin: Protein modification > lipidation > Cys-linked prenylation
Child terms with annotated genes: Protein modification > lipidation > Cys-linked prenylation > type-I protein prenyltransferase heterodimer > subunit alpha (1); Protein modification > lipidation > Cys-linked prenylation > type-I protein prenyltransferase heterodimer > subunit beta (2)
